# One carbon pool by folate - Aquisphaera giovannonii
KEGG pathway agv00670
Organism: Aquisphaera giovannonii (Prokaryotes > Bacteria > Planctomycetota > Aquisphaera)
Genes are placed on KEGG's reference pathway by orthology. The organism may not use every step.
Class: Metabolism > Metabolism of cofactors and vitamins

C1-unit interconversion, prokaryotes (module M00140, complete in this genome):
1) Tetrahydrofolate <=> 5,10-Methylenetetrahydrofolate. 5,10-Methylenetetrahydrofolate + Glycine + H2O <=> Tetrahydrofolate + L-Serine (R00945, EC 2.1.2.1). Catalysed by glycine hydroxymethyltransferase: glyA (OJF2_29430).
2) 5,10-Methylenetetrahydrofolate <=> 5,10-Methenyltetrahydrofolate. 5,10-Methylenetetrahydrofolate + NADP+ <=> 5,10-Methenyltetrahydrofolate + NADPH (R01220, EC 1.5.1.5). Catalysed by methylenetetrahydrofolate/methylenetetrahydromethanopterin dehydrogenase (NADP+): mtdA (OJF2_60600); methylenetetrahydrofolate dehydrogenase (NADP+) / methenyltetrahydrofolate cyclohydrolase: folD (OJF2_49680).
3) 5,10-Methenyltetrahydrofolate <=> 10-Formyltetrahydrofolate. 5,10-Methenyltetrahydrofolate + H2O <=> 10-Formyltetrahydrofolate + H+ (R01655, EC 3.5.4.9). Catalysed by methylenetetrahydrofolate dehydrogenase (NADP+) / methenyltetrahydrofolate cyclohydrolase: folD.
4) 10-Formyltetrahydrofolate <=> Tetrahydrofolate. Tetrahydrofolate + Formate + ATP <=> ADP + Orthophosphate + 10-Formyltetrahydrofolate (R00943, EC 6.3.4.3). Catalysed by formate--tetrahydrofolate ligase: fhs (OJF2_54300).

Cysteine biosynthesis, homocysteine + serine => cysteine (module M00338, complete in this genome):
1) L-Serine + L-Homocysteine => L-Cystathionine. L-Serine + L-Homocysteine <=> L-Cystathionine + H2O (R01290, EC 4.2.1.22). Catalysed by cystathionine beta-synthase: cbs (OJF2_11660), cysK_1 (OJF2_31700).
2) L-Cystathionine => L-Cysteine. L-Cystathionine + H2O <=> L-Cysteine + Ammonia + 2-Oxobutanoate (R01001, EC 4.4.1.1). Catalysed by cystathionine gamma-lyase: metC (OJF2_11670).

Methionine degradation (module M00035, partly present):
1) L-Methionine => S-Adenosyl-L-methionine. Orthophosphate + Diphosphate + S-Adenosyl-L-methionine <=> ATP + L-Methionine + H2O (R00177, EC 2.5.1.6). Catalysed by S-adenosylmethionine synthetase: metK (OJF2_16800).
2) S-Adenosyl-L-methionine => S-Adenosyl-L-homocysteine. Reaction R04858. No gene is listed for this step.
3) S-Adenosyl-L-homocysteine => L-Homocysteine. S-Adenosyl-L-homocysteine + H2O <=> Adenosine + L-Homocysteine (R00192, EC 3.13.2.1). Catalysed by adenosylhomocysteinase: OJF2_14590.
4) L-Serine + L-Homocysteine => L-Cystathionine. Reaction R01290 (cbs, cysK_1), as in step 1 of module M00338.

Further reactions:
5-Methyltetrahydrofolate <=> Tetrahydrofolate. 5-Methyltetrahydrofolate + L-Homocysteine <=> Tetrahydrofolate + L-Methionine (R00946, EC 2.1.1.13). Catalysed by 5-methyltetrahydrofolate--homocysteine methyltransferase: metH (OJF2_53970), yitJ (OJF2_62810).
Tetrahydrofolate <=> 5,10-Methylenetetrahydrofolate. [Protein]-S8-aminomethyldihydrolipoyllysine + Tetrahydrofolate <=> Dihydrolipoylprotein + 5,10-Methylenetetrahydrofolate + Ammonia (R04125, EC 2.1.2.10). Catalysed by glycine cleavage system T protein (aminomethyltransferase): gcvT_1 (OJF2_11370).
5,10-Methylenetetrahydrofolate <=> Dihydrofolate. dUMP + 5,10-Methylenetetrahydrofolate <=> Dihydrofolate + dTMP (R02101, EC 2.1.1.45). Catalysed by thymidylate synthase: thyA (OJF2_18340).
Dihydrofolate <=> Tetrahydrofolate. Tetrahydrofolate + NAD+ <=> Dihydrofolate + NADH + H+ (R00936, EC 1.5.1.3). Catalysed by dihydrofolate reductase: dfrA (OJF2_18330).
Dihydrofolate <=> Tetrahydrofolate. Tetrahydrofolate + NADP+ <=> Dihydrofolate + NADPH + H+ (R00939, EC 1.5.1.3). Catalysed by dihydrofolate reductase: dfrA.
5,10-Methylenetetrahydrofolate <=> Tetrahydrofolate. 5,10-Methylenetetrahydrofolate + dUMP + NADPH + H+ <=> Tetrahydrofolate + dTMP + NADP+ (R06613, EC 2.1.1.148). Catalysed by thymidylate synthase (FAD): thyX (OJF2_51880).
5,10-Methylenetetrahydrofolate => 5-Methyltetrahydrofolate. 5-Methyltetrahydrofolate + NAD+ <=> 5,10-Methylenetetrahydrofolate + NADH + H+ (R07168, EC 1.5.1.54). Catalysed by methylenetetrahydrofolate reductase (NADH): metF (OJF2_66170).
5,10-Methenyltetrahydrofolate => Folinic acid. Folinic acid <=> 5,10-Methenyltetrahydrofolate + H2O (R02300, EC 2.1.2.10). Catalysed by glycine cleavage system T protein (aminomethyltransferase): gcvT_1.
Folinic acid => 5,10-Methenyltetrahydrofolate. ATP + Folinic acid + H+ <=> ADP + Orthophosphate + 5,10-Methenyltetrahydrofolate (R02301, EC 6.3.3.2). Catalysed by 5-formyltetrahydrofolate cyclo-ligase: OJF2_26180.
5,10-Methenyltetrahydrofolate => Tetrahydrofolate. 5'-Phosphoribosylglycinamide + 5,10-Methenyltetrahydrofolate + H2O <=> 5'-Phosphoribosyl-N-formylglycinamide + Tetrahydrofolate (R04326, EC 2.1.2.2). Catalysed by phosphoribosylglycinamide formyltransferase 1: purN (OJF2_08910).
10-Formyltetrahydrofolate <=> Tetrahydrofolate. 10-Formyltetrahydrofolate + 5'-Phosphoribosylglycinamide <=> Tetrahydrofolate + 5'-Phosphoribosyl-N-formylglycinamide (R04325, EC 2.1.2.2). Catalysed by phosphoribosylglycinamide formyltransferase 1: purN.
10-Formyltetrahydrofolate <=> Tetrahydrofolate. 10-Formyltetrahydrofolate + 1-(5'-Phosphoribosyl)-5-amino-4-imidazolecarboxamide <=> Tetrahydrofolate + 1-(5'-Phosphoribosyl)-5-formamido-4-imidazolecarboxamide (R04560, EC 2.1.2.3). Catalysed by phosphoribosylaminoimidazolecarboxamide formyltransferase / IMP cyclohydrolase: purH (OJF2_21380).
Folate => Tetrahydrofolate. Tetrahydrofolate + 2 NAD+ <=> Folate + 2 NADH + 2 H+ (R00937, EC 1.5.1.3). Catalysed by dihydrofolate reductase: dfrA.
Folate => Tetrahydrofolate. Tetrahydrofolate + 2 NADP+ <=> Folate + 2 NADPH + 2 H+ (R00940, EC 1.5.1.3). Catalysed by dihydrofolate reductase: dfrA.
Folate <=> Dihydrofolate. Dihydrofolate + NAD+ <=> Folate + NADH + H+ (R02235, EC 1.5.1.3). Catalysed by dihydrofolate reductase: dfrA.
Folate <=> Dihydrofolate. Dihydrofolate + NADP+ <=> Folate + NADPH + H+ (R02236, EC 1.5.1.3). Catalysed by dihydrofolate reductase: dfrA.

Other genes on the map:
gcvPA (OJF2_11390): putative glycine dehydrogenase (decarboxylating) subunit 1 [K00282; EC 1.4.4.2]
gcvPB (OJF2_11400): putative glycine dehydrogenase (decarboxylating) subunit 2 [K00283; EC 1.4.4.2]
lpd3_1 (OJF2_48510): Dihydrolipoyl dehydrogenase 3 [K00382; EC 1.8.1.4]
lpd3_2 (OJF2_52330): Dihydrolipoyl dehydrogenase 3 [K00382; EC 1.8.1.4]
gcvH (OJF2_11380): glycine cleavage system H protein [K02437]

Modules complete in this genome:
C1-unit interconversion, prokaryotes (M00140)
Cysteine biosynthesis, homocysteine + serine => cysteine (M00338)
Glycine cleavage system (M00621)
